Pathway: Glycine, serine and threonine metabolism - Euhalothece natronophila
KEGG pathway enn00260
Organism: Euhalothece natronophila (Prokaryotes > Bacteria > Cyanobacteriota > Euhalothece)
The steps and any description are KEGG's general ones. This genome's genes are matched to them by orthology.
Only part of this genome's gene assignments is listed here.
Class: Metabolism > Amino acid metabolism

Threonine biosynthesis, aspartate => homoserine => threonine (module M00018, complete in this genome)
1. L-Aspartate => 4-Phospho-L-aspartate. ATP + L-Aspartate <=> ADP + 4-Phospho-L-aspartate (R00480, EC 2.7.2.4). Catalysed by aspartate kinase: FRE64_08930.
2. 4-Phospho-L-aspartate => L-Aspartate 4-semialdehyde. L-Aspartate 4-semialdehyde + Orthophosphate + NADP+ <=> 4-Phospho-L-aspartate + NADPH + H+ (R02291, EC 1.2.1.11). Catalysed by aspartate-semialdehyde dehydrogenase: FRE64_14085.
3. L-Aspartate 4-semialdehyde <=> L-Homoserine. L-Homoserine + NAD+ <=> L-Aspartate 4-semialdehyde + NADH + H+ (R01773, EC 1.1.1.3). Catalysed by homoserine dehydrogenase: FRE64_05465. Alternatively: L-Homoserine + NADP+ <=> L-Aspartate 4-semialdehyde + NADPH + H+ (R01775, EC 1.1.1.3). Catalysed by homoserine dehydrogenase: FRE64_05465.
4. L-Homoserine => O-Phospho-L-homoserine. ATP + L-Homoserine <=> ADP + O-Phospho-L-homoserine (R01771, EC 2.7.1.39). Catalysed by homoserine kinase: FRE64_14590.
5. O-Phospho-L-homoserine => L-Threonine. O-Phospho-L-homoserine + H2O <=> L-Threonine + Orthophosphate (R01466, EC 4.2.3.1). Catalysed by threonine synthase: FRE64_02935, FRE64_04130, thrC (FRE64_15865).

Glycine cleavage system (module M00621, complete in this genome)
1. Glycine + Lipoylprotein <=> [Protein]-S8-aminomethyldihydrolipoyllysine + CO2 (R03425, EC 1.4.4.2). Catalysed by glycine cleavage system P protein (glycine dehydrogenase): gcvP (FRE64_14200).
2. [Protein]-S8-aminomethyldihydrolipoyllysine + Tetrahydrofolate <=> Dihydrolipoylprotein + 5,10-Methylenetetrahydrofolate + Ammonia (R04125, EC 2.1.2.10). Catalysed by glycine cleavage system T protein (aminomethyltransferase): gcvT (FRE64_00950).
3. Dihydrolipoylprotein => Lipoylprotein. Dihydrolipoylprotein + NAD+ <=> Lipoylprotein + NADH + H+ (R03815, EC 1.8.1.4). Catalysed by dihydrolipoyl dehydrogenase: lpdA (FRE64_11715).
4. From the substrate of step 2: Glycine + Tetrahydrofolate => Ammonia + 5,10-Methylenetetrahydrofolate. Glycine + Tetrahydrofolate + NAD+ <=> 5,10-Methylenetetrahydrofolate + Ammonia + CO2 + NADH + H+ (R01221, EC 1.4.1.27). Catalysed by glycine cleavage system P protein (glycine dehydrogenase): gcvP; dihydrolipoyl dehydrogenase: lpdA; glycine cleavage system T protein (aminomethyltransferase): gcvT; glycine cleavage system H protein: gcvH (FRE64_14205).

Further reactions
Glycine <=> L-Serine. 5,10-Methylenetetrahydrofolate + Glycine + H2O <=> Tetrahydrofolate + L-Serine (R00945, EC 2.1.2.1). Catalysed by glycine hydroxymethyltransferase: FRE64_10515.
3-Phospho-D-glycerate <=> 3-Phosphonooxypyruvate. 3-Phospho-D-glycerate + NAD+ <=> 3-Phosphonooxypyruvate + NADH + H+ (R01513, EC 1.1.1.95). Catalysed by D-3-phosphoglycerate dehydrogenase / 2-oxoglutarate reductase: FRE64_06245.
Sarcosine => Betaine. 2 S-Adenosyl-L-methionine + Sarcosine <=> 2 S-Adenosyl-L-homocysteine + Betaine (R10061, EC 2.1.1.157). Catalysed by sarcosine/dimethylglycine N-methyltransferase: FRE64_13780.
L-Allothreonine => L-2-Amino-3-oxobutanoic acid. L-Allothreonine + NADP+ <=> L-2-Amino-3-oxobutanoic acid + NADPH + H+ (R10851, EC 1.1.1.381). Catalysed by 3-hydroxy acid dehydrogenase / malonic semialdehyde reductase: FRE64_11720.
Glycine => N,N-Dimethylglycine. 2 S-Adenosyl-L-methionine + Glycine <=> 2 S-Adenosyl-L-homocysteine + N,N-Dimethylglycine (R10060, EC 2.1.1.156). Catalysed by glycine/sarcosine N-methyltransferase: FRE64_13775.
L-Serine => L-Tryptophan. L-Serine + Indoleglycerol phosphate <=> L-Tryptophan + D-Glyceraldehyde 3-phosphate + H2O (R02722, EC 4.2.1.20). Catalysed by tryptophan synthase alpha chain: trpA (FRE64_05455); tryptophan synthase beta chain: trpB (FRE64_10330).
D-Glycerate => 3-Phospho-D-glycerate. ATP + D-Glycerate <=> ADP + 3-Phospho-D-glycerate (R01514, EC 2.7.1.31). Catalysed by D-glycerate 3-kinase: FRE64_01740.
2-Phospho-D-glycerate <=> 3-Phospho-D-glycerate (R01518, EC 5.4.2.12). Catalysed by 2,3-bisphosphoglycerate-independent phosphoglycerate mutase: FRE64_09365.

Modules complete in this genome
Threonine biosynthesis, aspartate => homoserine => threonine (M00018)
Glycine cleavage system (M00621)
